XMP biosynthesis via de novo pathway in BD1-7 clade bacterium

Class: Purine metabolism. Proteins placed by automatic annotation (unreviewed entries).

Sub-pathway: XMP from IMP
Step 1 of 1: IMP dehydrogenase (EC 1.1.1.205). Genes: guaB (OPDIPICF_00454, A0A5S9N008)
  IMP + NAD(+) + H2O = XMP + NADH + H(+) [RHEA:11708]
